Lipoprotein biosynthesis (N-acyl transfer) in Brucella tritici

Class: Protein modification. Proteins placed by automatic annotation (unreviewed entries).

Member: apolipoprotein N-acyltransferase (EC 2.3.1.269). Genes: lnt (F9K91_05995, A0A833CNE4)
  N-terminal S-1,2-diacyl-sn-glyceryl-L-cysteinyl-[lipoprotein] + a glycerophospholipid = N-acyl-S-1,2-diacyl-sn-glyceryl-L-cysteinyl-[lipoprotein] + a 2-acyl-sn-glycero-3-phospholipid + H(+) [RHEA:48228]
